One subsystem of EMBL GEMs Kaistia soli DSM 19436, a genome-scale metabolic model of Kaistia soli DSM 19436: 80 reactions and 68 genes.
The model file names no subsystems; reactions are grouped by the subsystem or pathway that their identifiers have in BiGG, VMH, KEGG or MetaCyc, so a group may be only a fragment of its pathway.

reaction | equation | compartment | EC | gene rule | PMID
Adenylate kinase | AMP + ATP ⇌ 2 ADP | cytosol | 2.7.4.3 | WP_073057067.1 | -
Adentylate kinase (GTP) | AMP + GTP ⇌ ADP + GDP | cytosol | 2.7.4.4 | WP_073057067.1 | -
Adenylate cyclase | ATP → CAMP + Diphosphate | cytosol | 4.6.1.1 | - | -
3',5'-cyclic-nucleotide phosphodiesterase | CAMP + H2O → AMP + H+ | cytosol | 3.1.4.53 | WP_073051594.1 or WP_073051871.1 or WP_084526823.1 or WP_084527385.1 | -
Adenosine kinase | Adenosine + ATP → ADP + AMP + H+ | cytosol | 2.7.1.74 | WP_073053967.1 or WP_073057067.1 | -
ADPribose diphosphatase | ADPribose + H2O → AMP + 2 H+ + Alpha-D-Ribose 5-phosphate | cytosol | 3.6.1.13 | WP_073054196.1 or WP_084527088.1 | -
AMP nucleosidase | AMP + H2O → Adenine + Alpha-D-Ribose 5-phosphate | cytosol | 3.2.2.4 | WP_073055637.1 | -
Adenine deaminase | Adenine + H+ + H2O → Hypoxanthine + Ammonium | cytosol | 3.5.4.2 | WP_073053250.1 or WP_073056292.1 | -
Hypoxanthine dehydrogenase | H2O + Hypoxanthine + Nicotinamide adenine dinucleotide → H+ + Nicotinamide adenine dinucleotide - reduced + Xanthine | cytosol | 1.17.1.4 | WP_073052573.1 or WP_073058081.1 or WP_073058279.1 or (WP_073054360.1 and WP_073054361.1) | -
Xanthine dehydrogenase | H2O + Nicotinamide adenine dinucleotide + Xanthine → H+ + Nicotinamide adenine dinucleotide - reduced + Urate | cytosol | 1.17.1.4 | WP_073052573.1 or WP_073058081.1 or WP_073058279.1 or (WP_073054360.1 and WP_073054361.1) | -
Xanthine phosphoribosyltransferase | 5-Phospho-alpha-D-ribose 1-diphosphate + Xanthine → Diphosphate + Xanthosine 5'-phosphate | cytosol | 2.4.2.8 | WP_073052587.1 or WP_073052990.1 | -
Hypoxanthine phosphoribosyltransferase (Hypoxanthine) | Hypoxanthine + 5-Phospho-alpha-D-ribose 1-diphosphate → IMP + Diphosphate | cytosol | 2.4.2.8 | WP_073052587.1 or WP_073052990.1 | -
Adenine phosphoribosyltransferase | Adenine + 5-Phospho-alpha-D-ribose 1-diphosphate → AMP + Diphosphate | cytosol | 2.4.2.8 | WP_073052856.1 or WP_073052990.1 | -
ATP amine hydrolysis (spontaneous) | ATP + H+ + H2O → ITP + Ammonium | cytosol | 3.5.4.18 | none (spontaneous) | -
Adentylate kinase (ITP) | AMP + ITP ⇌ ADP + IDP | cytosol | - | WP_073057067.1 | -
Nucleoside triphosphate pyrophosphorylase (itp) | H2O + ITP → H+ + IMP + Diphosphate | cytosol | 3.6.1.8 | WP_073053226.1 | -
Cytosine deaminase | Cytosine + H+ + H2O → Ammonium + Uracil | cytosol | 3.5.4.1 | WP_073052710.1 or WP_073054571.1 or WP_073056656.1 | -
Pyrimidine oxygenase | H+ + Nicotinamide adenine dinucleotide - reduced + O2 + Uracil → Nicotinamide adenine dinucleotide + Ureidoacrylate peracid | cytosol | - | WP_073056607.1 and WP_073058467.1 | -
Peroxyureidoacrylate hydrolase | H2O + Ureidoacrylate peracid → Carbamate + H+ + Peroxyaminoacrylate | cytosol | 3.5.1.110 | WP_073056012.1 | -
Carbamate deaminase | Carbamate + 2 H+ → CO2 + Ammonium | cytosol | 4.2.1.104 | none (spontaneous) | -
Peroxyaminoacrylate reductase | Nicotinamide adenine dinucleotide - reduced + Peroxyaminoacrylate → 3-Aminoacrylate + H2O + Nicotinamide adenine dinucleotide | cytosol | - | WP_084526946.1 | -
3-aminoacrylate hydrolase | 3-Aminoacrylate + H+ + H2O → Malonate semialdehyde + Ammonium | cytosol | 3.5.1.- | - | -
Uracil phosphoribosyltransferase | 5-Phospho-alpha-D-ribose 1-diphosphate + Uracil → Diphosphate + UMP | cytosol | 2.4.2.9 | WP_073056478.1 | -
5'-nucleotidase (UMP) | H2O + UMP → Phosphate + Uridine | cytosol | 3.1.3.5 | WP_073050995.1 or WP_073058531.1 | -
Uridine kinase  ATPUridine | ATP + Uridine → ADP + H+ + UMP | cytosol | 2.7.1.48 | WP_073052135.1 | -
UMP kinase | ATP + UMP ⇌ ADP + UDP | cytosol | 2.7.4.4 | WP_073053274.1 or WP_073055684.1 | -
Uridine kinase (GTP:Uridine) | GTP + Uridine → GDP + H+ + UMP | cytosol | 2.7.1.48 | WP_073052135.1 | -
Cytidylate kinase (CMP) | ATP + CMP ⇌ ADP + CDP | cytosol | 2.7.4.25 | WP_073053274.1 | -
Nucleoside-diphosphate kinase (ATP:CDP) | ATP + CDP ⇌ ADP + CTP | cytosol | 2.7.4.6 | WP_073051018.1 or WP_073057067.1 | -
Nucleoside triphosphate pyrophosphorylase (ctp) | CTP + H2O → CMP + H+ + Diphosphate | cytosol | 3.6.1.8 | WP_073054196.1 or WP_073054987.1 or WP_073058311.1 or WP_084527933.1 | -
Ribonucleoside triphosphate reductase  CTP | CTP + Reduced thioredoxin → DCTP + H2O + Oxidized thioredoxin | cytosol | 1.17.4.2 | WP_084526873.1 | -
Nucleoside-diphosphate kinase (ATP:dCDP) | ATP + DCDP ⇌ ADP + DCTP | cytosol | 2.7.4.6 | WP_073051018.1 or WP_073057067.1 | -
Nucleoside triphosphate pyrophosphorylase (dctp) | DCTP + H2O → DCMP + H+ + Diphosphate | cytosol | 3.6.1.65 | WP_073054196.1 or WP_073054987.1 or WP_073058311.1 or WP_084527933.1 | -
Cytidylate kinase (dCMP) | ATP + DCMP ⇌ ADP + DCDP | cytosol | 2.7.4.25 | WP_073053274.1 | -
Ribonucleoside-diphosphate reductase (CDP) | CDP + Reduced thioredoxin → DCDP + H2O + Oxidized thioredoxin | cytosol | 1.17.4.1 | WP_073053302.1 or WP_073055331.1 | -
Deoxycytidine deaminase | Deoxycytidine + H+ + H2O → Deoxyuridine + Ammonium | cytosol | 3.5.4.5 | WP_084527294.1 | -
Deoxyuridine kinase (ATP:Deoxyuridine) | ATP + Deoxyuridine → ADP + DUMP + H+ | cytosol | 2.7.1.21 | - | -
5'-nucleotidase (dUMP) | DUMP + H2O → Deoxyuridine + Phosphate | cytosol | 3.1.3.89 | WP_073050995.1 | -
Thymidylate synthase | DUMP + 5,10-Methylenetetrahydrofolate → 7,8-Dihydrofolate + DTMP | cytosol | 2.1.1.45 | WP_073052471.1 or WP_073054696.1 | -
DTMP kinase | ATP + DTMP ⇌ ADP + DTDP | cytosol | 2.7.4.9 | WP_073054395.1 | -
Nucleoside-diphosphate kinase (ATP:dTDP) | ATP + DTDP ⇌ ADP + DTTP | cytosol | 2.7.4.6 | WP_073051018.1 or WP_073057067.1 | -
Nucleoside triphosphate pyrophosphorylase (dttp) | DTTP + H2O → DTMP + H+ + Diphosphate | cytosol | 3.6.1.19 | WP_073054987.1 | -
5'-nucleotidase (dTMP) | DTMP + H2O → Phosphate + Thymidine | cytosol | 3.1.3.89 | WP_073050995.1 | -
Thymidine kinase (ATP:thymidine) | ATP + Thymidine → ADP + DTMP + H+ | cytosol | 2.7.1.21 | - | -
Uridylate kinase (dUMP) | ATP + DUMP ⇌ ADP + DUDP | cytosol | 2.7.4.9 | WP_073053274.1 or WP_073055684.1 | -
Nucleoside-diphosphate kinase (ATP:dUDP) | ATP + DUDP ⇌ ADP + DUTP | cytosol | 2.7.4.6 | WP_073051018.1 or WP_073057067.1 | -
DUTP diphosphatase | DUTP + H2O → DUMP + H+ + Diphosphate | cytosol | 3.6.1.23 | WP_073053655.1 | -
Diguanylate cyclase | 2 GTP → 2 Diphosphate + Cyclic diguanosine monophosphate | cytosol | - | WP_073051962.1 or WP_073052183.1 or WP_073052245.1 or WP_073052964.1 or WP_073054408.1 or WP_073054723.1 or WP_073055069.1 or WP_073055357.1 or WP_073057613.1 or WP_073057653.1 or WP_073058117.1 or WP_084526808.1 or WP_084526823.1 or WP_084526938.1 or WP_084527007.1 or WP_084527034.1 | -
GTP amine hydrolysis (spontaneous) | GTP + H+ + H2O → Ammonium + XTP | cytosol | - | none (spontaneous) | -
Nucleoside triphosphate pyrophosphorylase (xtp) | H2O + XTP → H+ + Diphosphate + Xanthosine 5'-phosphate | cytosol | 3.6.1.66 | WP_073053226.1 | -
Guanine deaminase | Guanine + H+ + H2O → Ammonium + Xanthine | cytosol | 3.5.4.3 | WP_073055733.1 or WP_084527935.1 | -
Guanine phosphoribosyltransferase | Guanine + 5-Phospho-alpha-D-ribose 1-diphosphate → GMP + Diphosphate | cytosol | 2.4.2.8 | WP_073052587.1 or WP_073052990.1 | -
Guanylate kinase (GMP:ATP) | ATP + GMP ⇌ ADP + GDP | cytosol | 2.7.4.8 | WP_073051046.1 | -
Inosine hydrolase | H2O + Inosine → Hypoxanthine + D-Ribose | cytosol | 3.2.2.8 | WP_073054074.1 or WP_073054076.1 | -
Linear diguanylate phosphodiesterase | H2O + 5-Phosphoguanylyl(3->5)guanosine → 2 GMP + H+ | cytosol | - | - | -
Nucleoside-diphosphate kinase (ATP:GDP) | ATP + GDP ⇌ ADP + GTP | cytosol | 2.7.4.6 | WP_073051018.1 or WP_073057067.1 | -
Nucleoside-diphosphate kinase (ATP:UDP) | ATP + UDP ⇌ ADP + UTP | cytosol | 2.7.4.6 | WP_073051018.1 or WP_073057067.1 | -
Nucleoside triphosphate pyrophosphorylase (utp) | H2O + UTP → H+ + Diphosphate + UMP | cytosol | 3.6.1.8 | WP_073054987.1 | -
Ribonucleoside triphosphate reductase  UTP | Reduced thioredoxin + UTP → DUTP + H2O + Oxidized thioredoxin | cytosol | 1.17.4.2 | WP_084526873.1 | -
Nicotinate-nucleotide adenylyltransferase | ATP + H+ + Nicotinate D-ribonucleotide ⇌ Deamino-NAD+ + Diphosphate | cytosol | 2.7.7.18 | WP_073053068.1 | -
5'-nucleotidase (CMP) | CMP + H2O → Cytidine + Phosphate | cytosol | 3.1.3.91 | WP_073058531.1 | -
Cytidine deaminase | Cytidine + H+ + H2O → Ammonium + Uridine | cytosol | 3.5.4.5 | WP_084527294.1 | -
ATP:cytidine 5'-phosphotransferase | ATP + Cytidine → ADP + CMP + H+ | cytosol | 2.7.1.48 | WP_073052135.1 | -
Cytidine kinase (GTP) | Cytidine + GTP → CMP + GDP + H+ | cytosol | 2.7.1.48 | WP_073052135.1 | -
Nucleoside triphosphate pyrophosphorylase (gtp) | GTP + H2O → GMP + H+ + Diphosphate | cytosol | 3.6.1.8 | WP_073054987.1 or WP_073058311.1 | -
Nucleoside triphosphate pyrophosphorylase (atp) | ATP + H2O → AMP + H+ + Diphosphate | cytosol | 3.6.1.8 | WP_073054987.1 | -
Pyruvate kinase(2) | H+ + Phosphoenolpyruvate + UDP → Pyruvate + UTP | cytosol | 2.7.1.40 | - | -
Ribonucleoside-diphosphate reductase (ADP) | ADP + Reduced thioredoxin → DADP + H2O + Oxidized thioredoxin | cytosol | 1.17.4.1 | WP_073053302.1 or WP_073055331.1 | -
Deoxyadenylate kinase | ATP + DAMP ⇌ ADP + DADP | cytosol | 2.7.4.3 | WP_073052260.1 or WP_073057067.1 | -
Nucleoside-diphosphate kinase (ATP:dADP) | ATP + DADP ⇌ ADP + DATP | cytosol | 2.7.4.6 | WP_073051018.1 or WP_073057067.1 | -
Nucleoside triphosphate pyrophosphorylase (datp) | DATP + H2O → DAMP + H+ + Diphosphate | cytosol | 3.6.1.19 | WP_073054987.1 | -
Ribonucleoside-diphosphate reductase (GDP) | GDP + Reduced thioredoxin → DGDP + H2O + Oxidized thioredoxin | cytosol | 1.17.4.1 | WP_073053302.1 or WP_073055331.1 | -
Deoxyguanylate kinase (dGMP:ATP) | ATP + DGMP ⇌ ADP + DGDP | cytosol | 2.7.4.8 | WP_073051046.1 | -
Nucleoside-diphosphate kinase (ATP:dGDP) | ATP + DGDP ⇌ ADP + DGTP | cytosol | 2.7.4.6 | WP_073051018.1 or WP_073057067.1 | -
Nucleoside triphosphate pyrophosphorylase (dgtp) | DGTP + H2O → DGMP + H+ + Diphosphate | cytosol | 3.6.1.19 | WP_073054987.1 or WP_073058311.1 | -
Nucleoside triphosphate tripolyhydrolase | DGTP + H2O → Deoxyguanosine + Inorganic triphosphate | cytosol | 3.1.5.1 | WP_073055127.1 | -
Ribonucleoside-diphosphate reductase (UDP) | Reduced thioredoxin + UDP → DUDP + H2O + Oxidized thioredoxin | cytosol | 1.17.4.1 | WP_073053302.1 or WP_073055331.1 | -
Ribonucleoside triphosphate reductase  ATP | ATP + Reduced thioredoxin → DATP + H2O + Oxidized thioredoxin | cytosol | 1.17.4.2 | WP_084526873.1 | -
Ribonucleoside triphosphate reductase  GTP | GTP + Reduced thioredoxin → DGTP + H2O + Oxidized thioredoxin | cytosol | 1.17.4.2 | WP_084526873.1 | -
Xanthosine hydrolase | H2O + Xanthosine → D-Ribose + Xanthine | cytosol | 3.2.2.1 | WP_073054074.1 or WP_073054076.1 | -

Genes: WP_073053250.1, WP_073056292.1, WP_073057067.1, WP_073053967.1, WP_073054196.1, WP_084527088.1, WP_073052856.1, WP_073052990.1, WP_073055637.1, WP_073052710.1, WP_073054571.1, WP_073056656.1, WP_084527294.1, WP_073052135.1, WP_073053274.1, WP_073052260.1, WP_073051046.1, WP_073051962.1, WP_073052183.1, WP_073052245.1, WP_073052964.1, WP_073054408.1, WP_073054723.1, WP_073055069.1, WP_073055357.1, WP_073057613.1, WP_073057653.1, WP_073058117.1, WP_084526808.1, WP_084526823.1, WP_084526938.1, WP_084527007.1, WP_084527034.1, WP_073054395.1, WP_073053655.1, WP_073055733.1, WP_084527935.1, WP_073052587.1, WP_073052573.1, WP_073058081.1, WP_073058279.1, WP_073054360.1, WP_073054361.1, WP_073054074.1, WP_073054076.1, WP_073051018.1, WP_073053068.1, WP_073050995.1, WP_073058531.1, WP_073054987.1, WP_073058311.1, WP_073053226.1, WP_084527933.1, WP_073055127.1, WP_073051594.1, WP_073051871.1, WP_084527385.1, WP_084526946.1, WP_073056607.1, WP_073058467.1, WP_073053302.1, WP_073055331.1, WP_084526873.1, WP_073052471.1, WP_073054696.1, WP_073055684.1, WP_073056478.1, WP_073056012.1

Subsystem: Nucleotide Salvage Pathway